Target: Ap3b1
Organism: Rattus norvegicus (translated from human by orthology)
Evidence: text mining, prediction, high-throughput screens or automatic expansion of pathway diagrams; not curated as such by hand
Identifier: D3ZIF5

Text-mined or predicted regulation:
- A6I636 induces transcription of Ap3b1 [ExTRI; PMID 12271125]
- Cebpb (CCAAT/enhancer-binding protein beta) induces transcription of Ap3b1 [ExTRI; PMID 9468224]
- Tfap2a induces transcription of Ap3b1 [ExTRI; PMID 23607685]
- Tp53 (Cellular tumor antigen p53) induces transcription of Ap3b1 [ExTRI; PMID 22445862]
- Zkscan7 induces transcription of Ap3b1 [ExTRI; PMID 12271125]
- Transcription factors without a cited paper, each regulates transcription of Ap3b1: A0A8I5ZMQ8 [ARACNe-GTEx, PAZAR, DoRothEA confidence D]; A6IHU9, Foxp1 [PAZAR, ReMap, DoRothEA confidence B]; A6ILF7, B0BMU5, Elf5, Gtf2b, Mafb, Pdx1, Terf2 [ReMap, DoRothEA confidence D]; E2f4, Egr1, Esr1, Ets1, Fos, Foxa1, Gata3, Mitf, Prdm14, Tfap2c [PAZAR, DoRothEA confidence D]; Nrf1, Pax5 [ENCODE-proximal]